Organism: Massilia timonae CCUG 45783. Proteins placed by automatic annotation (unreviewed entries).

Member: anhydro-N-acetylmuramic acid kinase (EC 2.7.1.170). Genes: anmK (HMPREF9710_03106, K9DDE2)
  1,6-anhydro-N-acetyl-beta-muramate + ATP + H2O = N-acetyl-D-muramate 6-phosphate + ADP + H(+) [RHEA:24952]
Member: N-acetylmuramic acid 6-phosphate etherase (EC 4.2.1.126). Genes: murQ (HMPREF9710_00904, K9E2N2)
  N-acetyl-D-muramate 6-phosphate + H2O = N-acetyl-D-glucosamine 6-phosphate + (R)-lactate [RHEA:26410]
Member: UDP-N-acetylmuramate L-alanyl-gamma-D-glutamyl-meso-2,6-diaminoheptanedioate ligase (EC 6.3.2.45). Genes: mpl (HMPREF9710_01482, K9DEF1)
  UDP-N-acetyl-alpha-D-muramate + L-alanyl-gamma-D-glutamyl-meso-2,6-diaminopimelate + ATP = UDP-N-acetyl-alpha-D-muramoyl-L-alanyl-gamma-D-glutamyl-meso-2,6-diaminopimelate + ADP + phosphate + H(+) [RHEA:29563]

Pathway: peptidoglycan recycling (cell wall biogenesis) in Massilia timonae CCUG 45783.
